A pathway in Gallus gallus.

Steps of the pathway:
- (gga-mir-16-1, gga-mir-16-2) -> (CHORDC1, TMEM43, UBE2V1, GNL3L, GPAM, UBE2S, RTN4, MRPL20, PISD, CACNA2D1, SLC38A1, SEC24A, PLK1, CDK5RAP1, GFM1, FNDC3B, HARS, ARHGDIA, SLC12A2, SLC25A22, HMOX1, GALNT7, SHOC2, RFT1, NAA15, PAFAH1B2, ARL2, RARS, FGF2, TXN2, PPIF, NOTCH2, GFPT1, PSAT1, KPNA3, SRPRB, IFRD1, MLLT11, ZNF622, KCNN4, LAMC1, ACP2, TPM3, PPP2R5C, TNFSF9, NP, PURA, IPO4, LAMTOR3, ATG9A, LUZP1, ABHD10, EIF4E, NPR3, UBE4A, SPTLC1, PANX1, SNX15, EGFR, UTP15, ABCF2, GSTM2, RAB30, YIF1B, NAPG, TMEM109, LAMTOR5, VTI1B, ITGA2, IGF2R, SERPINE2)
- (gga-mir-1b, MIR1-2) -> (MTHFD2, NP, ADPGK, EGFR, RFT1, NOTCH2, CORO1C, ARID1A, PDLIM7, BCKDHB, TPM1, CSRP1, EHMT2, GPD2, POLA2, SH3BGRL3, ASH2L, ANPEP, ANP32B, TPM2, DDX5, CTSC, NRP1, MRC2, MTX1, G6PD, SFRS9, SAC3D1, ATP6V0A1, NELFCD, GOLGA7, ABHD11, AP3D1, KCNQ1, PTPRF, SSNA1, DNAJB1, PTMA, ANXA2, EHMT1, TPM4, POM121, WDR11, AXL, DHX15, SLC25A22, SYNE1, GNPNAT1, CPOX, HDAC4, ADAR, MOV10, PWP1, MET, ARF4, WDFY1, COIL, ARCN1, SLC25A1, IQGAP3, CAP1, SNX32, TPM3, PTBP2, BRI3BP, SFXN1, CAND1, LRRC8A, UNC93B1, PTBP1, UHRF1, PICALM, CDCP1, AP3B1, YWHAQ, HACD3, PPIB, GAK, ARID2, FERMT2)
- MIRLET7B -> (CAPG, MRM1, TYMS, POLR2C, MTRR, MARS2, IPO4, RHOG, PXDN, SCYL1, NXN, KRAS, SLC25A24, FADS2, VPS39, IGF2BP1, PRIM1, CDIPT, UHRF1, CSDE1, SLC25A13, POLD2, CALCOCO2, AURKB, AARSD1, POM121, MRPS33, CHMP2A, ATP6V0A1, SLC1A4, KIAA0409, HMGA1, ATAD3B, MTPN, SLC25A32, RHOB, GYS1, GRPEL2, TRMT1, SNAP23, NEDD4, TTC9C, ATP6V1F, CARHSP1, ANAPC1, COMMD9, DHX57, FAM96A, PGRMC1, SIGMAR1, GTPBP3, CSNK1D, TAF9B, SPRYD4, RDH10, SLC25A1, SPCS3, AKAP8, MRPS24, PPP1R7, CDKAL1, IFRD1, DOCK5, FAM105A, GEMIN7, CCND1, FNDC3A, RBM19)
- gga-mir-155 -> (PHC2, ARL10, FMNL2, CDK5RAP3, HSDL1, FAR1, PDLIM5, TNFRSF10A, PPP5C, RCN2, RAI14, RAB6A, FADS3, CYP51A1, BACH1, DHX40, RAB34, WDFY1, ATP6V1C1, RCOR1, SH3BP4, TXNRD1, CBFB, CUL4B, DCAF7, BET1, MYO10, DNAJB1, TBCA, PTPRJ, AMIGO2, NT5E, MPZL1, SMAD1, NARS, PKN2, ARFIP1, BRPF3, POLE4, LPL, TRIP13, GNA13, RAB5C, LY6K, SDCBP, RAB27B, TM6SF1, PLXND1, MET, MSI2, ATG3, PDE3A, SNAP29, PICALM, VAMP3, RHEB, FADS1, MYO1E, CEBPB, METTL7A, SCAMP1, CTNNB1, RAB23, ANKFY1, SYNE2, HSD17B12, LCLAT1, CHAF1A, CLDN1, ARFIP2, ARID2, TP53INP1, MATR3, PRKCI, TRAM1L1, SYPL1, UBE2J1)
- (gga-let-7a-1 RNA, MIRLET7A2, MIRLET7A3) -> NF2
- (MIR101-1, gga-mir-101-1) -> (EZH2, MYCN)
- MIR30A -> (ELMOD2, ADPGK, IFRD1, NP, TMED3, NAPG, SLC38A1, MBNL1, ATP2A2, NCEH1, HNRNPM, PTPA, TMED2, UAP1, SLC12A4, MET, STRN, SLC38A2, GNAI2, MLLT11, POGLUT3, FRG1, PAFAH1B2, SEC62, CNOT9, THEM4, WNT5A, RAD23B, MYO10, PTRH1, ATRX, FXR2, SLC9A3R2, SYPL1, TMED7, PGM1, TMEM59, NPR3, TMEM41B, CHD1Z, MPDU1, LTN1, AP2A2, NUCB1, TMED10, SLC4A7, NT5E, PPP3R1, ITGA2, RAB27B, GPD2, PPP3CA, ANPEP, CBFB, CEP72, LMNA, GALNT7, P4HA2, NCL, SEC23A, STX7, NT5C3A, CPNE8, IDH1, DOCK7, MAT2A, SLC4A10, GALNT1, NUFIP2, PRPF40A, TNFAIP2, TNFRSF18, RBMS1, CDCP1)
- (gga-mir-181a-1, gga-mir-181b-1, gga-mir-181b-2, MIR181C, MIR181D, gga-mir-181a-2) -> TCL1A
- MIR130A -> (MEOX2, HOXA5)
- (MIR199A1, gga-mir-199-2) -> MET
- (MIR133A1, gga-mir-133c) -> PKLR
- (gga-mir-20a, gga-mir-20b) -> E2F1
- (gga-mir-26a, MIR26A2) -> (SMAD1, PLAG1, EZH2)
- MIR30A -> (TUBA1A, WDR82, SLC7A6, CDK6, CYR61, VEZT)
- gga-mir-221 -> (CDKN1B, CDKN1C, KIT)
- gga-mir-133b -> PKLR
- gga-mir-199-1 -> LAMC2
- (MIR129-1, MIR129-2) -> AGO3
- gga-mir-20a -> TGFBR2
- MIRLET7E -> SMC1L1
- gga-mir-103-1 -> FBXW11
- MIR26B -> (NOTCH1, CYP1B1)
- gga-mir-222a -> (KIT, CDKN1B, CDKN1C / p57)
- MIR150 -> MYB
- (gga-mir-138-1, gga-mir-138-2) -> TERT
- gga-mir-34a -> (CCND1, E2F3, CDK6)
- MIR19B2 -> (HIPK3, MYLIP)
- MIR20B -> (MYLIP, ARID4B, CDKN1A / p21, HIPK3)
- MIR106A -> (ARID4B, RB1, HIPK3, CDKN1A / p21, MYLIP)
- MIRLET7G -> IGF2BP1
- (MIR15A, gga-mir-15b) -> (DMTF1, BCL2)
- MIR29A -> (DNMT3A, BACE1, DNMT3B)
- gga-mir-140 -> HDAC4
- gga-mir-223 -> NFIA
- gga-mir-1b -> (G6PD, BDNF)
- (MIR124-1, MIR124-2, gga-mir-124a-2) -> (RDH10, LAMC1, MAGT1, SUCLG2, ELOVL5, VAMP3, ACAA2, MAPK14, RAVER2, MTPN, CD164, GAS2L1, SERP1, ATP6V0E1)
- MIR370 -> MAP3K8
- gga-mir-21 -> (PDCD4, TPM1)
- MIR106B -> CDKN1A / p21
- gga-mir-15b -> BCL2
- MIR141 -> CLOCK
- (gga-mir-29b-2, gga-mir-29b-1) -> (DNMT3B, MCL1)
- MIR92A2 -> (HIPK3, MYLIP)
- MIR372 -> CDKN1A / p21
- (gga-mir-9-1, MIR9-2, MIR9-3) -> BACE1
- gga-mir-200a -> (GEMIN2, ZEB1)
- gga-mir-107 -> (BACE1, NFIA)
- (gga-mir-16-1, gga-mir-16-2) -> (TPPP3, BCL2)
- gga-mir-143 -> (MAPK12, MAPK7)
- (MIR23A, gga-mir-23b) -> (CXCL12, FLJ13158)
- gga-mir-375 -> (C1QBP, ADIPOR2, USP1, MTPN)
- gga-mir-29b-1 -> (BACE1, DNMT3A)
- MIR122 -> TRPV6 / CAT-1
- gga-mir-200a -> ZEB1
- gga-mir-145 -> IRS1
- gga-mir-17 -> (NCOA3, E2F1, CDKN1A / p21)
- gga-mir-23b -> NOTCH1
- MIR192 -> GEMIN2
- gga-mir-126 -> VCAM1
- gga-mir-29c -> (DNMT3B, LAMC1, TDG, DNMT3A, COL4A2, SRSF10)
- MIR200C -> (ZEB1, GEMIN2)
- (gga-mir-148a, MIR148B) -> DNMT3B
- MIR378A -> TUSC2 / Fus1 , Fusion
- (MIR24-1, MIR24-2) -> (MAPK14, NOTCH1, CDKN2B, DHFR)
- MIR127 -> BCL6
- (gga-mir-196-1, MIR196A2, gga-mir-196-4) -> HOXD8
- MIR520H -> ABCG2

Also drawn, without a connecting line: AKAP8; ATAD3B; MIR155

Gene products (455): PHC2, MTHFD2, CHORDC1, HOXD8, ARL10, ADPGK, MIRLET7G, SMAD1, RDH10, PKLR, CAPG, FMNL2, EGFR, RFT1, CDK5RAP3, EZH2, MRM1, ELMOD2, TMEM43, UBE2V1, LAMC1, NOTCH2, CORO1C, HIPK3, ARID1A, HSDL1, TUSC2 / Fus1 , Fusion, DNMT3B, TYMS, MAGT1, TUBA1A, PDLIM7, GPAM, IFRD1, ZEB1, BACE1, BCKDHB, IRS1, FAR1, POLR2C, PDLIM5, CDKN1A / p21, TPM1, SUCLG2, MAP3K8, UBE2S, MTRR, MEOX2, AGO3, DNMT3A, ABCG2, TMED3, NAPG, ELOVL5, TNFRSF10A, PPP5C, MARS2, SLC38A1, RCN2, RAI14, RTN4, MRPL20, RAB6A, MBNL1, FADS3, NCOA3, PISD, IPO4, WDR82, PDCD4, CSRP1, CYP51A1, RHOG, ATP2A2, ARID4B, RB1, BACH1, SLC7A6, NCEH1, MYLIP, E2F1, HNRNPM, DHX40, PTPA, TMED2, GPD2, POLA2, PXDN, NOTCH1, SCYL1, NXN, UAP1, KRAS, SH3BGRL3, VCAM1, SLC12A4, MET, gga-mir-221, CACNA2D1, TERT, DMTF1, ASH2L, RAB34, CCND1, STRN, WDFY1, ANPEP, SLC25A24, SLC38A2, SEC24A, ANP32B, PLK1, TPM2, DDX5, ATP6V1C1, FADS2, CTSC, CDK5RAP1, VPS39, SMC1L1, GFM1, GNAI2, FNDC3B, NRP1, E2F3, HARS, MLLT11, IGF2BP1, PRIM1, RCOR1, ARHGDIA, CDK6, SLC12A2, SH3BP4, SLC25A22, POGLUT3, FRG1, MRC2, HMOX1, TXNRD1, CDIPT, CBFB, UHRF1, PAFAH1B2, CUL4B, GALNT7, SEC62, SHOC2, VAMP3, DCAF7, CXCL12, MCL1, BET1, CSDE1, MYO10, CNOT9, NAA15, THEM4, WNT5A, SLC25A13, CDKN1B, ARL2, POLD2, RARS, DNAJB1, FGF2, CLOCK, RAD23B, TBCA, PTPRJ, MYCN, AMIGO2, TXN2, CALCOCO2, PPIF, ATP6V0A1, NELFCD, NT5E, ATRX, AURKB, GOLGA7, MPZL1, FBXW11, GFPT1, AKAP8, SLC9A3R2, SYPL1, AARSD1, ABHD11, NARS, ACAA2, CDKN1C, MAPK14, GEMIN2, TMED7, TDG, PSAT1, KPNA3, PKN2, ARFIP1, CYP1B1, PGM1, TRPV6 / CAT-1, BRPF3, TMEM59, NPR3, SRPRB, AP3D1, KCNQ1, TMEM41B, POM121, PTPRF, MRPS33, ZNF622, CHD1Z, NFIA, SSNA1, ATAD3B, POLE4, CHMP2A, LTN1, PTMA, AP2A2, HDAC4, TMED10, SLC4A7, LPL, TRIP13, GNA13, KIT, SLC1A4, KIAA0409, HMGA1, RAVER2, PPP3R1, MTPN, TGFBR2, ACP2, ITGA2, ANXA2, TPM3, PPP2R5C, EHMT1, HOXA5, SLC25A32, PLAG1, RHOB, RAB5C, CDKN2B, TPM4, C1QBP, TPPP3, PURA, SDCBP, GYS1, LAMTOR3, ATG9A, WDR11, CD164, TM6SF1, PLXND1, AXL, PPP3CA, MSI2, DHX15, ATG3, LUZP1, PDE3A, SNAP29, PICALM, SYNE1, ABHD10, GNPNAT1, BCL2, GAS2L1, GRPEL2, CPOX, EIF4E, UBE4A, SNAP23, CYR61, RHEB, SPTLC1, ADAR, FADS1, MOV10, LMNA, NEDD4, PWP1, P4HA2, CARHSP1, ANAPC1, NCL, COMMD9, DHFR, DHX57, SEC23A, FAM96A, PANX1, PGRMC1, STX7, MYO1E, NT5C3A, CEBPB, ARF4, UTP15, METTL7A, SIGMAR1, ABCF2, COIL, ARCN1, GTPBP3, SLC25A1, CSNK1D, GSTM2, IQGAP3, CAP1, CPNE8, RAB30, IDH1, DOCK7, SCAMP1, CTNNB1, MAPK12, MAT2A, VEZT, SNX32, PTBP2, YIF1B, BDNF, COL4A2, SLC4A10, SPCS3, RAB23, MYB, BRI3BP, ANKFY1, MRPS24, SYNE2, HSD17B12, GALNT1, TCL1A, NUFIP2, SERP1, LCLAT1, PRPF40A, CHAF1A, TNFAIP2, SRSF10, CLDN1, ARFIP2, SFXN1, MAPK7, ADIPOR2, CAND1, NF2, ARID2, LRRC8A, TMEM109, UNC93B1, PTBP1, USP1, LAMTOR5, CDCP1, AP3B1, YWHAQ, TP53INP1, MATR3, PPP1R7, CDKAL1, TNFRSF18, PRKCI, HACD3, PPIB, VTI1B, BCL6, GAK, LAMC2, ATP6V0E1, RBMS1, DOCK5, FERMT2, IGF2R, TRAM1L1, FAM105A, GEMIN7, FNDC3A, RBM19, SERPINE2, UBE2J1, MIRLET7B, gga-let-7a-1, MIRLET7A2, MIRLET7A3, MIRLET7E, gga-mir-155, gga-mir-16-1, gga-mir-16-2,
gga-mir-1b, MIR1-2, MIR30A, MIR101-1, gga-mir-101-1, gga-mir-103-1, MIR106A, gga-mir-107, MIR124-2, gga-mir-124a-2, gga-mir-126, gga-mir-148a, MIR148B, gga-mir-145, gga-mir-143, MIR141, gga-mir-140, gga-mir-138-1, gga-mir-138-2, MIR15A, gga-mir-15b, MIR133A1, gga-mir-133c, gga-mir-133b, gga-mir-196-1, MIR196A2, gga-mir-196-4, MIR129-1, MIR129-2, MIR130A, gga-mir-199-2, gga-mir-199-1, gga-mir-17, gga-mir-181a-1, gga-mir-181b-1, gga-mir-181b-2, gga-mir-181a-2, gga-mir-9-1, MIR9-2, MIR9-3, MIR155, gga-mir-375, gga-mir-29b-1, gga-mir-29c, gga-mir-29b-2, MIR29A, gga-mir-26a, gga-mir-23b, gga-mir-20a, gga-mir-20b, gga-mir-200a, MIR20B, gga-mir-21, MIR24-2, gga-mir-34a, gga-mir-222a, gga-mir-223

This is the pathway: miR-targeted genes in lymphocytes
Organism: Gallus gallus. WikiPathways WP2004.
This pathway was inferred from Homo sapiens pathway WP2004.gpml (WP2004_r135698) with a 82.0% conversion rate.
Classified as: microRNA pathway; lymphocyte

This cataloge pathway was created using the database from "http://diana.cslab.ece.ntua.gr/tarbase/" with exclusions based on evidance type. This pathway only incldes miR targeted genes expressed in Lymphocyte cells. This pathway is meant for data mapping.

References:
- Skoufos G et al. . PMID 37986224